MapMan bin: Protein biosynthesis > organelle machinery > plastidial ribosome > plastidial ribosome-associated proteins > ribosome biogenesis factor (RBF1)
Species: Micromonas commoda
Database: MapMan bin assignment (PLAZA 5.0)
Identifier: 17.7.2.3.6
Parent bin: Protein biosynthesis > organelle machinery > plastidial ribosome > plastidial ribosome-associated proteins

Genes assigned to this bin (1):
- MCO15G163
